Organism: Prasinoderma coloniale
Source: MapMan bin assignment (PLAZA 5.0)

Eta (3):
PRCOL_00005783, PRCOL_00006902, PRCOL_00007000

Lambda (2):
PRCOL_00003580 PRCOL_00003765

Subgroup 3 (1):
PRCOL_00001737

Zeta heterodimer (1):
PRCOL_00003841

MapMan bin: DNA damage response > DNA repair polymerase activities
Identifier: 14.2
Parent bin: DNA damage response
Child terms with annotated genes: DNA damage response > DNA repair polymerase activities > DNA polymerase eta (POLH) (3); DNA damage response > DNA repair polymerase activities > DNA polymerase lambda (POLL) (2); DNA damage response > DNA repair polymerase activities > DNA polymerase (REV1) (1); DNA damage response > DNA repair polymerase activities > DNA polymerase zeta heterodimer (1)
